One subsystem of EMBL GEMs Rhizobium flavum YW14, a genome-scale metabolic model of Rhizobium flavum YW14: 8 reactions and 5 genes.
The model file names no subsystems; reactions are grouped by the subsystem or pathway that their identifiers have in BiGG, VMH, KEGG or MetaCyc, so a group may be only a fragment of its pathway.

reaction | equation | compartment | EC | gene rule | PMID
Aldehyde dehydrogenase  propanal  NAD | H2O + NAD+ + Propanal => 2 H+ + NADH + Propionate (n-C3:0) | cytosol | - | WP_077546079.1 or WP_077546830.1 | -
Aldehyde dehydrogenase  aminoacetaldehyde  NAD | H2O + NAD+ + Aminoacetaldehyde => Glycine + H+ + NADH | cytosol | - | WP_077546079.1 or WP_077546830.1 | -
Aldehyde dehydrogenase  hexanal  NAD | H2O + NAD+ + Hexanal => 2 H+ + Hexanoate (n-C6:0) + NADH | cytosol | 1.2.1.3, 1.2.1.36, 1.2.1.48 | WP_077546079.1 or WP_077546830.1 | -
Galactarate dehydratase | D Galactarate => H2O + 5 Dehydro 4 deoxy D glucarate | cytosol | 4.2.1.42 | WP_077547544.1 | -
5 dehydro 4 deoxyglucarate aldolase | 5 Dehydro 4 deoxy D glucarate => Pyruvate + 2 Hydroxy 3 oxopropanoate | cytosol | 4.1.2.20 | - | -
2 hydroxy 3 oxopropionate reductase  NAD | (R)-Glycerate + NAD+ <=> H+ + NADH + 2 Hydroxy 3 oxopropanoate | cytosol | 1.1.1, 1.1.1.60 | WP_077546055.1 | -
Methyl cis aconitase | 2-Methylcitrate <=> Methylisocitrate | cytosol | - | - | -
Maltodextrin glucosidase  dextrin | 2 H2O + Dextrin => 2 D-Glucose | cytosol | - | WP_077548810.1 | -

Genes: WP_077546079.1, WP_077546830.1, WP_077547544.1, WP_077546055.1, WP_077548810.1

Subsystem: Carbohydrates and related molecules